Terpenoid backbone biosynthesis in Planktothrix agardhii NIVA CYA 126 8
Subsystem of EMBL GEMs Planktothrix agardhii NIVA CYA 126 8, a genome-scale metabolic model of Planktothrix agardhii NIVA CYA 126 8. It holds 3 reactions and 2 genes.
The model file names no subsystems; reactions are grouped by the subsystem or pathway that their identifiers have in BiGG, VMH, KEGG or MetaCyc, so a group may be only a fragment of its pathway.

reaction | equation | compartment | EC | gene rule | PMID
2C-methyl-D-erythritol 2,4 cyclodiphosphate dehydratase | 2-C-methyl-D-erythritol 2,4-cyclodiphosphate + NADPH → 1-hydroxy-2-methyl-2-(E)-butenyl 4-diphosphate + H2O + NADP+ | cytosol | - | ispG [WP_042154562_1] | -
1-hydroxy-2-methyl-2-(E)-butenyl 4-diphosphate reductase (dmpp) | H+ + 1-hydroxy-2-methyl-2-(E)-butenyl 4-diphosphate + NADPH → Dimethylallyl diphosphate + H2O + NADP+ | cytosol | 1.17.1.2 | WP_042151317.1 | -
1-hydroxy-2-methyl-2-(E)-butenyl 4-diphosphate reductase (ipdp) | H+ + 1-hydroxy-2-methyl-2-(E)-butenyl 4-diphosphate + NADPH → H2O + Isopentenyl diphosphate + NADP+ | cytosol | 1.17.1.2 | WP_042151317.1 | -